Pathway: Pinene, camphor and geraniol degradation - Salinivibrio costicola
KEGG pathway scot00907
Organism: Salinivibrio costicola (Prokaryotes > Bacteria > other Gammaproteobacteria > Salinivibrio)
Genes are placed on KEGG's reference pathway by orthology. The organism may not use every step.
Class: Metabolism > Metabolism of terpenoids and polyketides

[Reactions]
  7-Methyl-3-oxo-6-octenoyl-CoA => 5-Methylhex-4-enoyl-CoA. 7-Methyl-3-oxo-6-octenoyl-CoA + CoA <=> 5-Methylhex-4-enoyl-CoA + Acetyl-CoA (R08091, EC 2.3.1.16). Catalysed by acetyl-CoA acyltransferase: fadI (HBA18_10065), fadA (HBA18_00075).
  (2E)-5-Methylhexa-2,4-dienoyl-CoA => 3-Hydroxy-5-methylhex-4-enoyl-CoA. (2E)-5-Methylhexa-2,4-dienoyl-CoA + H2O <=> 3-Hydroxy-5-methylhex-4-enoyl-CoA (R08093, EC 4.2.1.17). Catalysed by 3-hydroxyacyl-CoA dehydrogenase / enoyl-CoA hydratase / 3-hydroxybutyryl-CoA epimerase: fadJ (HBA18_10060); 3-hydroxyacyl-CoA dehydrogenase / enoyl-CoA hydratase / 3-hydroxybutyryl-CoA epimerase / enoyl-CoA isomerase: fadB (HBA18_00080).
  3-Hydroxy-5-methylhex-4-enoyl-CoA => 5-Methyl-3-oxo-4-hexenoyl-CoA. 3-Hydroxy-5-methylhex-4-enoyl-CoA + NAD+ <=> 5-Methyl-3-oxo-4-hexenoyl-CoA + NADH + H+ (R08094, EC 1.1.1.35). Catalysed by 3-hydroxyacyl-CoA dehydrogenase / enoyl-CoA hydratase / 3-hydroxybutyryl-CoA epimerase: fadJ; 3-hydroxyacyl-CoA dehydrogenase / enoyl-CoA hydratase / 3-hydroxybutyryl-CoA epimerase / enoyl-CoA isomerase: fadB.
  5-Methyl-3-oxo-4-hexenoyl-CoA => 3-Methylcrotonyl-CoA. 5-Methyl-3-oxo-4-hexenoyl-CoA + CoA <=> 3-Methylcrotonyl-CoA + Acetyl-CoA (R08095, EC 2.3.1.16). Catalysed by acetyl-CoA acyltransferase: fadI, fadA.
  cis-2-Methyl-5-isopropylhexa-2,5-dienoyl-CoA => 3-Hydroxy-2,6-dimethyl-5-methylene-heptanoyl-CoA. cis-2-Methyl-5-isopropylhexa-2,5-dienoyl-CoA + H2O <=> 3-Hydroxy-2,6-dimethyl-5-methylene-heptanoyl-CoA (R06411, EC 4.2.1.17). Catalysed by 3-hydroxyacyl-CoA dehydrogenase / enoyl-CoA hydratase / 3-hydroxybutyryl-CoA epimerase: fadJ; 3-hydroxyacyl-CoA dehydrogenase / enoyl-CoA hydratase / 3-hydroxybutyryl-CoA epimerase / enoyl-CoA isomerase: fadB.
  trans-2-Methyl-5-isopropylhexa-2,5-dienoyl-CoA => 3-Hydroxy-2,6-dimethyl-5-methylene-heptanoyl-CoA. trans-2-Methyl-5-isopropylhexa-2,5-dienoyl-CoA + H2O <=> 3-Hydroxy-2,6-dimethyl-5-methylene-heptanoyl-CoA (R06412, EC 4.2.1.17). Catalysed by 3-hydroxyacyl-CoA dehydrogenase / enoyl-CoA hydratase / 3-hydroxybutyryl-CoA epimerase: fadJ; 3-hydroxyacyl-CoA dehydrogenase / enoyl-CoA hydratase / 3-hydroxybutyryl-CoA epimerase / enoyl-CoA isomerase: fadB.
